A KEGG organism pathway
Organism: Burkholderia orbicola (Prokaryotes > Bacteria > Betaproteobacteria > Burkholderia)
Genes are placed on KEGG's reference pathway by orthology. The organism may not use every step.

Genes
Bcenmc03_4767: L-carnitine dehydratase/bile acid-inducible protein F [K01796; EC 5.1.99.4]
Bcenmc03_6850: L-carnitine dehydratase/bile acid-inducible protein F [K01796; EC 5.1.99.4]
Bcenmc03_6900: L-carnitine dehydratase/bile acid-inducible protein F [K01796; EC 5.1.99.4]
Bcenmc03_3097: Phytanoyl-CoA dioxygenase [K00477; EC 1.14.11.18]
Bcenmc03_0518: AMP-dependent synthetase and ligase [K01897; EC 6.2.1.3]
Bcenmc03_1510: AMP-dependent synthetase and ligase [K01897; EC 6.2.1.3]
Bcenmc03_2582: AMP-dependent synthetase and ligase [K01897; EC 6.2.1.3]
Bcenmc03_6761: AMP-dependent synthetase and ligase [K01897; EC 6.2.1.3]
Bcenmc03_2548: isocitrate dehydrogenase, NADP-dependent [K00031; EC 1.1.1.42]
Bcenmc03_2549: isocitrate dehydrogenase, NADP-dependent [K00031; EC 1.1.1.42]
Bcenmc03_1664: pyruvate carboxyltransferase [K01640; EC 4.1.3.4]
Bcenmc03_2980: pyruvate carboxyltransferase [K01640; EC 4.1.3.4]
Bcenmc03_4804: pyruvate carboxyltransferase [K01640; EC 4.1.3.4]
Bcenmc03_0031: Catalase domain protein [K03781; EC 1.11.1.6]
Bcenmc03_3629: Catalase [K03781; EC 1.11.1.6]
Bcenmc03_4238: Catalase [K03781; EC 1.11.1.6]
Bcenmc03_6071: Catalase [K03781; EC 1.11.1.6]
Bcenmc03_2439: superoxide dismutase copper/zinc binding [K04565; EC 1.15.1.1]
Bcenmc03_2567: Superoxide dismutase [K04564; EC 1.15.1.1]

Name of this pathway: Peroxisome - Burkholderia orbicola
KEGG pathway bcm04146
Class: Cellular Processes > Transport and catabolism
